# Cell cycle organisation > organelle division > mitochondrion and peroxisome division

Organism: Utricularia gibba
Source: MapMan bin assignment (PLAZA 5.0)

Cell cycle organisation > organelle division > mitochondrion and peroxisome division > dynamin-like protein (DRP3) (1):
- unitig_61.g26049

Cell cycle organisation > organelle division > mitochondrion and peroxisome division > DRP3-recruiting factor (FIS1) (3):
unitig_52.g16898, unitig_62.g23899, unitig_90.g27451

Cell cycle organisation > organelle division > mitochondrion and peroxisome division > division factor (PMD) (2):
- unitig_46.g18281
- unitig_747.g21610

Cell cycle organisation > organelle division > mitochondrion and peroxisome division > mitochondrial fission factor (NETWORK/ELM1) (2):
unitig_8.g2975, unitig_578.g16016

Cell cycle organisation > organelle division > mitochondrion and peroxisome division > peroxisomal fission factor (PEX11) (4):
unitig_0.g2765, unitig_52.g16823, unitig_748.g7110, unitig_749.g13843

Cell cycle organisation > organelle division > mitochondrion and peroxisome division > PEX11-repression factor (FHA3) (2):
- unitig_52.g17411
- unitig_899.g14712

Identifier: 13.6.2
Parent bin: Cell cycle organisation > organelle division
Child terms with annotated genes: Cell cycle organisation > organelle division > mitochondrion and peroxisome division > dynamin-like protein (DRP3) (1); Cell cycle organisation > organelle division > mitochondrion and peroxisome division > DRP3-recruiting factor (FIS1) (3); Cell cycle organisation > organelle division > mitochondrion and peroxisome division > division factor (PMD) (2); Cell cycle organisation > organelle division > mitochondrion and peroxisome division > mitochondrial fission factor (NETWORK/ELM1) (2); Cell cycle organisation > organelle division > mitochondrion and peroxisome division > peroxisomal fission factor (PEX11) (4); Cell cycle organisation > organelle division > mitochondrion and peroxisome division > PEX11-repression factor (FHA3) (2)
